phaeogem Pleurocladia lacustris: 2-carboxy-1,4-naphthoquinol biosynthesis
Organism: Pleurocladia lacustris
6 reactions and 6 genes.

1. Chorismate hydroxymutase
   chorismate ⇌ isochorismate  (cytosol)
   Genes: (P_lacustris_contig487_11153_1) or (P_lacustris_contig487_11154_1) or (P_lacustris_contig852_15043_1)

2. 2-succinyl-5-enolpyruvyl-6-hydroxy-3-cyclohexene-1-carboxylate
   H+ + isochorismate + 2-oxoglutarate → 2-succinyl-5-enolpyruvoyl-6-hydroxy-3-cyclohexene-1-carboxylate + CO2  (cytosol)
   Genes: (P_lacustris_contig487_11153_1) or (P_lacustris_contig487_11154_1)

3. 2-succinyl-6-hydroxy-2,4-cyclohexadiene-1-carboxylate synthase
   2-succinyl-5-enolpyruvoyl-6-hydroxy-3-cyclohexene-1-carboxylate → (1R,6R)-6-hydroxy-2-succinylcyclohexa-2,4-diene-1-carboxylate + pyruvate  (cytosol)
   Genes: (P_lacustris_contig487_11153_1) or (P_lacustris_contig487_11154_1) or (P_lacustris_contig2183_6434_1)

4. O-succinylbenzoate-CoA synthase
   (1R,6R)-6-hydroxy-2-succinylcyclohexa-2,4-diene-1-carboxylate → 2-succinylbenzoate + H2O  (cytosol)
   Genes: (P_lacustris_contig487_11154_1) or (P_lacustris_contig487_11153_1)

5. O-Succinylbenzoate:CoA ligase (AMP-forming)
   2-succinylbenzoate + CoA + ATP → 4-(2'-carboxyphenyl)-4-oxobutyryl-CoA + AMP + diphosphate  (cytosol)
   Genes: P_lacustris_contig1220_1655_1

6. rxn05024
   H+ + 4-(2'-carboxyphenyl)-4-oxobutyryl-CoA → 1,4-dihydroxy-2-naphthoyl-CoA + H2O  (cytosol)
   Genes: P_lacustris_contig1669_4240_1